Organism: Dioscorea rotundata

Inferred computationally, by protein orthology, from the curated rice pathway; names of forms and residue numbers follow that pathway's proteins.

Steps, following the curated links (steps without a link are placed after those that make their inputs):

1. L-Glu converts to NAcGlu
L-Glu + Ac-CoA => NAcGlu + CoA-SH
Takes place in: plastid stroma
Enzyme or catalyst: Homologues of Aminoacid-N-acetyltransferase, L-glutamate N-acetyltransferase activity, acting on acetyl-CoA as donor (EC 2.3.1.1)
Where:
  L-Glu = L-glutamate(1-)
  Ac-CoA = acetyl-CoA(4-)
  NAcGlu = N-acetyl-L-glutamic acid
  CoA-SH = coenzyme A(4-)
  Homologues of Aminoacid-N-acetyltransferase = any of LOC120274826, LOC120278186
Leads to: step 2

2. Conversion of NAcGlu to N-acetylglutamyl phosphate
NAcGlu + ATP => N-acetylglutamyl-phosphate + ADP
Takes place in: plastid stroma
Enzyme or catalyst: LOC120278411, acetylglutamate kinase activity (EC 2.7.2.8)
Where:
  N-acetylglutamyl-phosphate = N-acetyl-L-gamma-glutamyl phosphate
Leads to: step 3

3. Conversion of N-acetylglutamyl phosphate to N-acetyl-L-glutamate-5-semialdehyde
N-acetylglutamyl-phosphate + NADPH => N-acetyl-L-glutamate 5-semialdehyde + NADP+ + Pi
Takes place in: plastid stroma
Enzyme or catalyst: LOC120252772, N-acetyl-gamma-glutamyl-phosphate reductase (NADP+) activity (EC 1.2.1.38)
Where:
  N-acetyl-L-glutamate 5-semialdehyde = 2-acetamido-5-oxopentanoic acid
Leads to: step 4

4. Conversion of L-Glu to N-acetyl-L-ornithine
L-Glu + N-acetyl-L-glutamate 5-semialdehyde => N-acetyl-L-ornithine + 2OG
Takes place in: plastid stroma
Enzyme or catalyst: LOC120263386, aspartate-semialdehyde dehydrogenase (NADP+) activity (EC 1.2.1.11)
Where:
  N-acetyl-L-ornithine = N(2)-acetyl-L-ornithine
  2OG = 2-oxoglutarate(2-)
Leads on, in another pathway, to: Synthesis of L-Ornithine catalyzed by deacetylase

5. Ornithine carbamoyltransferase
L-Orn + CAP => L-Cit + Pi
Takes place in: plastid stroma
Where:
  L-Orn = L-ornithinium(1+)
  CAP = carbamoyl phosphate
  L-Cit = L-citrulline zwitterion

6. Conversion of L-citrulline to L-argininosuccinate
L-Asp + L-Cit + ATP => N-(L-Arginino)succinate + PPi + adenosine 5'-monophosphate
Takes place in: plastid stroma
Enzyme or catalyst: LOC120256110, argininosuccinate synthase activity (EC 6.3.4.5)
Where:
  L-Asp = L-aspartate(1-)
  N-(L-Arginino)succinate = (N(omega)-L-arginino)succinate(1-)
Follows, from another pathway: Conversion of L-Ornithine to L-citrulline

Participating genes (6): LOC120252772, LOC120256110, LOC120263386, LOC120274826, LOC120278186, LOC120278411

These steps make up the pathway: Arginine biosynthesis II (acetyl cycle)
Plant Reactome R-DRO-1119622; GO: obsolete L-arginine biosynthetic process via ornithine (GO:0042450)

Parent pathway: Amino acid biosynthesis